Gluconeogenesis in Pseudobacter ginsenosidimutans

Class: Carbohydrate biosynthesis. Proteins placed by automatic annotation (unreviewed entries).

Member: pyruvate, water dikinase (EC 2.7.9.2). Genes: EV199_5177 (A0A4V2F0A8)
  pyruvate + ATP + H2O = phosphoenolpyruvate + AMP + phosphate + 2 H(+) [RHEA:11364]
Member: glucose-6-phosphate isomerase (EC 5.3.1.9). Genes: pgi (EV199_2416, A0A4Q7N633)
  alpha-D-glucose 6-phosphate = beta-D-fructose 6-phosphate [RHEA:11816]
Member: triose-phosphate isomerase (EC 5.3.1.1). Genes: tpiA (EV199_1584, A0A4Q7N401)
  D-glyceraldehyde 3-phosphate = dihydroxyacetone phosphate [RHEA:18585]
Member: phosphoenolpyruvate carboxykinase (ATP) (EC 4.1.1.49). Genes: pckA (EV199_2785, A0A4Q7MQR8)
  oxaloacetate + ATP = phosphoenolpyruvate + ADP + CO2 [RHEA:18617]
